A KEGG organism pathway
Organism: Roseivivax sp. THAF197b (Prokaryotes > Bacteria > Alphaproteobacteria > Roseivivax)
Genes are placed on KEGG's reference pathway by orthology. The organism may not use every step.

Reactions
2,5-Dichloro-carboxymethylenebut-2-en-4-olide => 2,5-Dichloro-4-oxohex-2-enedioate. 2,5-Dichloro-carboxymethylenebut-2-en-4-olide + H2O <=> 2,5-Dichloro-4-oxohex-2-enedioate (R06835, EC 3.1.1.45). Catalysed by carboxymethylenebutenolidase: clcD (FIV09_00820).
Chloroacetic acid => Glycolate. Chloroacetic acid + H2O <=> Glycolate + Hydrochloric acid (R05287, EC 3.8.1.2, 3.8.1.3). Catalysed by 2-haloacid dehalogenase: hadL (FIV09_13565), FIV09_01215; haloacetate dehalogenase: dehH1 (FIV09_11265).
cis-2-Chloro-4-carboxymethylenebut-2-en-1,4-olide => 2-Chloromaleylacetate. cis-2-Chloro-4-carboxymethylenebut-2-en-1,4-olide + H2O <=> 2-Chloromaleylacetate (R05511, EC 3.1.1.45). Catalysed by carboxymethylenebutenolidase: clcD.
trans-4-Carboxymethylenebut-2-en-4-olide => 2-Maleylacetate. trans-4-Carboxymethylenebut-2-en-4-olide + H2O <=> 2-Maleylacetate (R06838, EC 3.1.1.45). Catalysed by carboxymethylenebutenolidase: clcD.
4-Chlorocatechol => 3-Chloro-cis,cis-muconate. 4-Chlorocatechol + Oxygen <=> 3-Chloro-cis,cis-muconate (R04258, EC 1.13.11.1). Catalysed by catechol 1,2-dioxygenase: npcC (FIV09_19565).
cis-4-Carboxymethylenebut-2-en-4-olide => 2-Maleylacetate. cis-4-Carboxymethylenebut-2-en-4-olide + H2O <=> 2-Maleylacetate (R03893, EC 3.1.1.45). Catalysed by carboxymethylenebutenolidase: clcD.
3-Chloro-cis,cis-muconate => Protoanemonin. 3-Chloro-cis,cis-muconate <=> Protoanemonin + Hydrochloric acid + CO2 (R05390, EC 5.5.1.1). Catalysed by muconate cycloisomerase: catB (FIV09_19510).
Protoanemonin => cis-Acetylacrylate. Protoanemonin + H2O <=> cis-Acetylacrylate (R05510, EC 3.1.1.45). Catalysed by carboxymethylenebutenolidase: clcD.
4-Chlorocatechol => 5-Chloro-2-hydroxymuconic semialdehyde. 4-Chlorocatechol + Oxygen <=> 5-Chloro-2-hydroxymuconic semialdehyde (R05406, EC 1.13.11.2). Catalysed by catechol 2,3-dioxygenase: catE (FIV09_03495).
Tetrachlorocatechol => Tetrachloro-cis,cis-muconate. Tetrachlorocatechol + Oxygen <=> Tetrachloro-cis,cis-muconate (R09134, EC 1.13.11.1). Catalysed by catechol 1,2-dioxygenase: npcC.
2,3,5-Trichlorodienelactone => 2,3,5-Trichloromaleylacetate. 2,3,5-Trichlorodienelactone + H2O <=> 2,3,5-Trichloromaleylacetate (R09136, EC 3.1.1.45). Catalysed by carboxymethylenebutenolidase: clcD.

Compounds on the reference map, across all species
CO2; Succinate; Catechol; Phenol; Glycolate; Hydroquinone; 2-Hydroxymuconate semialdehyde; Benzene; 4-Chlorophenol; 2-Maleylacetate; 4-Chlorocatechol; Pentachlorophenol; 2,4-Dichlorophenol; Benzene-1,2,4-triol; 3,5-Dichlorocatechol; Tetrachlorohydroquinone; 2-Chloro-cis,cis-muconate; 3-Chloro-cis,cis-muconate; 2,4-Dichlorophenoxyacetate; 2,4-Dichloro-cis,cis-muconate; cis-1,2-Dihydrobenzene-1,2-diol; cis-4-Carboxymethylenebut-2-en-4-olide; 2-Chloro-2,5-dihydro-5-oxofuran-2-acetate; cis-2-Chloro-4-carboxymethylenebut-2-en-1,4-olide; trans-2-Chloro-4-carboxymethylenebut-2-en-1,4-olide; 3-Chlorocatechol; 6-Chlorobenzene-1,2,4-triol; 2-Chloromaleylacetate; 1,2,4-Trichlorobenzene; gamma-Pentachlorocyclohexene; 1,3,4,6-Tetrachloro-1,4-cyclohexadiene; 2,4,5-Trichloro-2,5-cyclohexadiene-1-ol; 2,5-Dichloro-2,5-cyclohexadiene-1,4-diol; 2,5-Dichlorohydroquinone; Chlorohydroquinone; 2,5-Dichlorophenol; cis,cis-4-Hydroxymuconic semialdehyde; Chloroacetic acid; beta-1,2,3,4,5,6-Hexachlorocyclohexane; delta-3,4,5,6-Tetrachlorocyclohexene; Chlorobenzene; Lindane; 4-Chlorophenoxyacetate; 5-Chloro-2-hydroxymuconic semialdehyde; Protoanemonin; cis-Acetylacrylate; 1,4-Dichlorobenzene; 3,6-Dichloro-cis-1,2-dihydroxycyclohexa-3,5-diene; 3,6-Dichlorocatechol; 2,5-Dichloro-cis,cis-muconate; 2,6-Dichlorophenol; 2,6-Dichlorohydroquinone; 2,4,6-Trichlorophenol; 2,3,6-Trichlorohydroquinone; 2,4,5-Trichlorophenoxyacetic acid; 2,4,5-Trichlorophenol; 5-Chloro-1,2,4-trihydroxybenzene; 2-Hydroxy-1,4-benzoquinone; 5,6-Dichloro-1,3-cyclohexadiene; 3,4,6-Trichlorocatechol; 3,4,6-Trichloro-cis-1,2-dihydroxycyclohexa-3,5-diene; 2,3,5-Trichloro-cis,cis-muconate; 2,5-Dichloro-carboxymethylenebut-2-en-4-olide; 2,5-Dichloro-4-oxohex-2-enedioate; 2-Chloro-3-oxoadipate; 3-Chloro-cis-1,2-dihydroxycyclohexa-3,5-diene; trans-4-Carboxymethylenebut-2-en-4-olide; 2,4-Dichloroaniline; 4-Chloroaniline; beta-2,3,4,5,6-Pentachlorocyclohexanol; beta-2,3,5,6-Tetrachloro-1,4-cyclohexanediol; 3-Chloro-2-hydroxymuconic semialdehyde; 1,2,3,4-Tetrachlorobenzene; cis-Chlorobenzene dihydrodiol; Tetrachlorocatechol; Tetrachloro-cis,cis-muconate; 2,3,5-Trichlorodienelactone; 2,3,5-Trichloromaleylacetate; 2,4-Dichloro-3-oxoadipate; Chloranil; 2,6-Dichloro-p-benzoquinone; 2,5-Dichloro-p-benzoquinone; 5-Chloro-2-hydroxy-p-benzoquinone

The pathway described above: Chlorocyclohexane and chlorobenzene degradation - Roseivivax sp. THAF197b
KEGG pathway rot00361
Class: Metabolism > Xenobiotics biodegradation and metabolism

Related pathways
Citrate cycle (TCA cycle); Benzoate degradation; Glyoxylate and dicarboxylate metabolism
